4 hydroxyphenylacetate catabolism in Zhongshania aliphaticivorans SM2
Subsystem of EMBL GEMs Zhongshania aliphaticivorans SM2, a genome-scale metabolic model of Zhongshania aliphaticivorans SM2. It holds 6 reactions and 1 gene.
The model file names no subsystems; reactions are grouped by the subsystem or pathway that their identifiers have in BiGG, VMH, KEGG or MetaCyc, so a group may be only a fragment of its pathway.

- FADH2 + O2 + 4-Hydroxyphenylacetate → FAD + H2O + 3-4-Dihydroxyphenylacetate in the cytosol. 4 hydroxyphenylacetate 3 monooxygenase FADH2 (EC 1.14.14.9), no gene assigned.
- O2 + 3-4-Dihydroxyphenylacetate → H+ + 2-Hydroxy-5-carboxymethylmuconate-Semialdehyde in the cytosol. 3 4 dihydroxyphenylacetate 2 3 dioxygenase (EC 1.13.11.15), no gene assigned.
- 5-Carboxymethyl-2-hydroxymuconate → 5-Carboxy-2-oxohept-3-enedioate in the cytosol. 5 carboxymethyl 2 hydroxymuconate delta isomerase (EC 5.3.3.10), no gene assigned.
- H+ + 5-Carboxy-2-oxohept-3-enedioate → CO2 + 2-Hydroxyhepta-2-4-dienedioate in the cytosol. 5 carboxy 2 oxohept 3 enedioate decarboxylation, encoded by AZF00_RS16635.
- H2O + 2-Hydroxyhepta-2-4-dienedioate → 4-Hydroxy-2-ketopimelate in the cytosol. 2hh24dd hydratase, no gene assigned.
- 4-Hydroxy-2-ketopimelate → Pyruvate + Succinic semialdehyde in the cytosol. 4h2kpi Lyase (EC 4.1.2.52), no gene assigned.